Alpha-ribazole biosynthesis in Gordonia sihwensis NBRC 108236

Class: Nucleoside biosynthesis. Proteins placed by automatic annotation (unreviewed entries).

Sub-pathway: alpha-ribazole from 5,6-dimethylbenzimidazole
Step 1 of 2: nicotinate-nucleotide--dimethylbenzimidazole phosphoribosyltransferase (EC 2.4.2.21). Genes: cobT (GSI01S_06_01160, L7LFT7)
  5,6-dimethylbenzimidazole + nicotinate beta-D-ribonucleotide = alpha-ribazole 5'-phosphate + nicotinate + H(+) [RHEA:11196]
